Bacterial secretion system - Deinococcus maricopensis
KEGG pathway dmr03070
Organism: Deinococcus maricopensis (Prokaryotes > Bacteria > Deinococcota > Deinococcus)
Genes are placed on KEGG's reference pathway by orthology. The organism may not use every step.
Class: Environmental Information Processing > Membrane transport

## Genes
  Deima_0899: outer membrane efflux protein [K12340]
  Deima_1566: outer membrane efflux protein [K12340]
  Deima_2060: protein-export membrane protein SecD [K12257]
  Deima_0827: preprotein translocase, SecE subunit [K03073]
  Deima_2046: preprotein translocase, SecG subunit [K03075]
  Deima_2920: preprotein translocase, SecY subunit [K03076]
  Deima_1060: membrane protein insertase, YidC/Oxa1 family [K03217]
  Deima_1913: Protein translocase subunit secA [K03070; EC 7.4.2.8]
  Deima_1574: signal recognition particle-docking protein FtsY [K03110]
  Deima_1178: signal recognition particle protein [K03106; EC 3.6.5.4]
  Deima_1310: Sec-independent protein translocase protein tatA/E-like protein [K03116]
  Deima_1189: sec-independent translocation protein mttA/Hcf106 [K03116]
  Deima_2804: Sec-independent protein translocase protein tatA/E-like protein [K03116]
  Deima_1190: Sec-independent protein translocase, TatC subunit [K03118]
